# Coenzyme metabolism > NAD/NADP biosynthesis > NAD synthase

Organism: Chenopodium quinoa
Source: MapMan bin assignment (MapMan store resource 546)

Genes assigned to this bin (4):
- aur62019884-ra
- aur62029097-ra
- aur62015016-ra
- aur62007020-ra

Identifier: 7.9.4
Parent bin: Coenzyme metabolism > NAD/NADP biosynthesis
